Phosphatidylinositol signaling pathway in Nothoprocta perdicaria

Class: Signal transduction. Proteins placed by automatic annotation (unreviewed entries).

Member. Genes: INPP4B (A0A8C6Z441)
  1D-myo-inositol 3,4-bisphosphate + H2O = 1D-myo-inositol 3-phosphate + phosphate [RHEA:43388]
Member. Genes: INPP4A (A0A8C6YNN7)
  1D-myo-inositol 3,4-bisphosphate + H2O = 1D-myo-inositol 3-phosphate + phosphate [RHEA:43388]
  1D-myo-inositol 1,3,4-trisphosphate + H2O = 1D-myo-inositol 1,3-bisphosphate + phosphate [RHEA:43392]
